Mannan Metabolism in Bifidobacterium reuteri DSM 23975
Subsystem of EMBL GEMs Bifidobacterium reuteri DSM 23975, a genome-scale metabolic model of Bifidobacterium reuteri DSM 23975. It holds 3 reactions and 1 gene.
The model file names no subsystems; reactions are grouped by the subsystem or pathway that their identifiers have in BiGG, VMH, KEGG or MetaCyc, so a group may be only a fragment of its pathway.

reaction | equation | compartment | EC | gene rule | PMID
Mannase | H2O + Mannotetraose → D-Mannose + Mannotriose (beta-1,4) | cytosol | - | WP_044095806.1 | -
Mannase | H2O + Mannotriose (beta-1,4) → D-Mannose + Mannobiose (beta-1,4) | cytosol | - | WP_044095806.1 | -
Mannase | H2O + Mannobiose (beta-1,4) → 2 D-Mannose | cytosol | - | WP_044095806.1 | -